Clusters of the STRING functional association network
Organism: Callithrix jacchus

Tandem pore domain potassium channels: KCNK17, KCNK16, KCNK6, KCNK2, KCNK9, KCNK4, KRT76, KCNK10, KCNK3, KCNK15, KCNK13
TWIK-related alkaline pH activated K+ channel (TALK), and TWIK related potassium channel (TREK): KCNK17, KCNK16, KCNK2, KCNK10, KCNK15
aminoacyl-tRNA synthetase multienzyme complex, and tRNA synthetases class I (I, L, M and V): QARS1, MARS, DARS1, KARS1, AIMP2, RARS1, AIMP1, IARS1, LARS1, YARS1, IARS2, EARS2, RARS2, EEF1E1, MARS2, ENSCJAP00000065671, LARS2, EPRS1
Mixed, incl. Two pore domain potassium channel, THIK, and Choline-phosphate cytidylyltransferase activity: GABRQ, CDK15, FSIP2, HEATR6, GALNT17, CLMP, KCNK12
Mostly uncharacterized, incl. Reprimo family, and Galectin complex: DPY19L4, SLC45A1, KCNH4, VWA7, PRSS12, PET100, MCEMP1, TPBG, CALB2, ABHD17A, MAN2C1, TENM3, TMEM9B, RPRM, MXRA8, KCNC3, PCP2, C1QL2, LGALS1, MORC1, PSD2, OPLAH
Mostly uncharacterized, incl. Galectin complex, and Establishment of glial blood-brain barrier: DPY19L4, SLC45A1, KCNH4, VWA7, PRSS12, TPBG, ABHD17A, TENM3, TMEM9B, MXRA8, C1QL2, LGALS1, PSD2, OPLAH
Mixed, incl. Galectin complex, and Establishment of glial blood-brain barrier: KCNH4, PRSS12, MXRA8, C1QL2, LGALS1
aminoacyl-tRNA synthetase multienzyme complex: QARS1, MARS, DARS1, KARS1, AIMP2, RARS1, AIMP1, LARS1, YARS1, EPRS1
Mixed, incl. Galactose transmembrane transporter activity, and TMEM9: DPY19L4, SLC45A1, VWA7, TMEM9B, PSD2
Mixed, incl. Reprimo family, and Potassium voltage-gated channel: PET100, MCEMP1, CALB2, MAN2C1, RPRM, KCNC3, PCP2, MORC1
aminoacyl-tRNA synthetase multienzyme complex: QARS1, MARS, RARS1, AIMP1, LARS1
Mixed, incl. Receptor-type tyrosine-protein phosphatases, and Leucine-rich repeats, typical (most populated) subfamily: PPFIA3, LRRC39, NRROS, LRRC8D, LRRC8B, SLITRK3, UNC5CL, CCDC82, PODN, LPHN1, RHBG, IL1RAPL1, NTNG1, LRRC55, SLITRK2, LRRC26, LRRC18, LRFN1, TENM4, TTYH2, PODNL1, LRRC28, LRRN2, LRRC4B, LRG1, LRRC14B, GPALPP1, LRRC8A, TENM1, PTPRA, SLITRK1, LINGO4, F7HYU5_CALJA, ADGRL2, PTPRE, LRRC4C, LRRC4, TENM2, PPFIBP1, ADGRL3, LRRC8C, LRFN4, LRRC30, LRRC10, PTPRD, LRRC59, LRTM2, CPN2, BCL2L15, PTPRF, FLRT1, VASN, LRRC20, NTNG2, LRRC2, FLRT3, PTPRS
Receptor-type tyrosine-protein phosphatases, and Leucine-rich repeat, typical subtype: PPFIA3, LRRC39, NRROS, LRRC8D, LRRC8B, SLITRK3, UNC5CL, LPHN1, IL1RAPL1, NTNG1, LRRC55, SLITRK2, LRRC26, LRRC18, LRFN1, TENM4, TTYH2, PODNL1, LRRC28, LRRN2, LRRC4B, LRG1, LRRC14B, LRRC8A, TENM1, PTPRA, SLITRK1, LINGO4, F7HYU5_CALJA, ADGRL2, PTPRE, LRRC4C, LRRC4, TENM2, PPFIBP1, ADGRL3, LRRC8C, LRFN4, LRRC30, LRRC10, PTPRD, LRRC59, LRTM2, CPN2, BCL2L15, PTPRF, FLRT1, VASN, LRRC20, NTNG2, FLRT3, PTPRS
Mixed, incl. Volume-sensitive anion channel activity, and GPCR, family 2, latrophilin: LRRC39, NRROS, LRRC8D, LRRC8B, UNC5CL, LPHN1, LRRC26, LRRC18, TENM4, TTYH2, PODNL1, LRRC28, LRRN2, LRG1, LRRC8A, TENM1, LINGO4, F7HYU5_CALJA, ADGRL2, TENM2, ADGRL3, LRRC8C, LRRC10, LRRC59, LRTM2, CPN2, FLRT1, FLRT3
Mixed, incl. GPCR, family 2, latrophilin, and YD repeat: LRRC39, UNC5CL, LPHN1, LRRC26, LRRC18, TENM4, PODNL1, LRRC28, LRG1, TENM1, LINGO4, F7HYU5_CALJA, ADGRL2, TENM2, ADGRL3, LRRC10, LRRC59, CPN2, FLRT1, FLRT3
Mixed, incl. GPCR, family 2, latrophilin, and YD repeat: UNC5CL, LPHN1, LRRC18, TENM4, PODNL1, LRG1, TENM1, F7HYU5_CALJA, ADGRL2, TENM2, ADGRL3, LRRC10, CPN2, FLRT1, FLRT3
GPCR, family 2, latrophilin, and YD repeat: LPHN1, TENM4, TENM1, ADGRL2, TENM2, ADGRL3, FLRT3
Mixed, incl. Keratinocyte migration, and Roundabout binding: LRRC18, PODNL1, LRG1, F7HYU5_CALJA, LRRC10, CPN2
LRRC8, pannexin-like TM region: LRRC8D, LRRC8B, TTYH2, LRRC8A, LRRC8C
Receptor-type tyrosine-protein phosphatases, and Anchored component of presynaptic active zone membrane: PPFIA3, SLITRK3, IL1RAPL1, NTNG1, SLITRK2, LRFN1, LRRC4B, PTPRA, SLITRK1, PTPRE, LRRC4C, LRRC4, PPFIBP1, PTPRD, PTPRF, VASN, NTNG2, PTPRS
Receptor-type tyrosine-protein phosphatases, and Transmembrane receptor protein phosphatase activity: PPFIA3, SLITRK3, IL1RAPL1, SLITRK2, LRFN1, LRRC4B, PTPRA, SLITRK1, PTPRE, PPFIBP1, PTPRD, PTPRF, PTPRS
Receptor-type tyrosine-protein phosphatases: IL1RAPL1, SLITRK2, SLITRK1, PTPRD, PTPRS
Anchored component of presynaptic active zone membrane, and Receptor-type tyrosine-protein phosphatases: NTNG1, LRRC4C, LRRC4, VASN, NTNG2
Mixed, incl. Regulation of commissural axon pathfinding by SLIT and ROBO, and UPA domain: NTN5, NTN4, UNC5D, AGAP2, IGDCC3, IGDCC4, UNC5C, UNC5A, ROBO4, USHBP1, RGMB, FAM168B, SLIT2, NELL2, SRGAP1, NTN3, SLIT1, NEO1, FNDC1, ROBO1, SRGAP3, SLIT3, ROBO2, TRIM9, LRRC70, SRGAP2, NTN1, RGMA, UNC5B, FLRT2, NELL1, ROBO3
Mixed, incl. Netrin C-terminal Domain, and UPA domain: NTN5, NTN4, UNC5D, IGDCC3, IGDCC4, UNC5C, UNC5A, USHBP1, RGMB, FAM168B, NTN3, NEO1, FNDC1, TRIM9, NTN1, RGMA, FLRT2
UPA domain, and Netrin C-terminal Domain: NTN5, NTN4, UNC5D, IGDCC3, IGDCC4, UNC5C, UNC5A, NTN3, TRIM9, NTN1, FLRT2
Laminin, N-terminal, and UPA domain: NTN4, IGDCC4, UNC5A, NTN3, TRIM9
Regulation of commissural axon pathfinding by SLIT and ROBO, and srGAP1/2/3, SH3 domain: ROBO4, SLIT2, NELL2, SRGAP1, SLIT1, ROBO1, SRGAP3, SLIT3, ROBO2, SRGAP2, NELL1, ROBO3
srGAP1/2/3, SH3 domain, and Dorsal/ventral axon guidance: SRGAP1, SLIT1, SRGAP3, ROBO2, SRGAP2
tRNA synthetases class I (I, L, M and V), and Isoleucine-tRNA ligase: IARS2, EARS2, RARS2, MARS2, LARS2
Mixed, incl. Coiled-coil domain-containing protein 167, and Regulation of presynaptic membrane organization: CDH8, ARFGEF3, ETV1, LRRTM3, LRRTM4, CHADL, GPC4, CNIH3, ENSCJAP00000068283, CCDC167, ENSCJAP00000077228
Mixed, incl. Coiled-coil domain-containing protein 167, and Regulation of presynaptic membrane organization: ARFGEF3, LRRTM3, LRRTM4, GPC4, ENSCJAP00000077228
Mixed, incl. Coiled-coil domain-containing protein 74A/74B/92, and Follistatin/Osteonectin EGF domain: LRRC58, F6SR95_CALJA, C12orf42, LRRC63, FSTL1
Mixed, incl. SH3-binding 5, and Calsyntenin: CLSTN3, SH3BP5L, TMEM215, THAP2, CDH18, LRRTM1
Mostly uncharacterized, incl. Basigin-like, and SKAP family: POPDC3, VRK3, BRINP3, SKAP2, CPVL, DSCAML1, ZNF81, ZNF621, CPNE8, CNTNAP5, SORCS3, ZNF517, DSCAM, ENSCJAP00000069263, TSHZ3, ENSCJAP00000071689, MSRB3
Mixed, incl. Basigin-like, and SKAP family: POPDC3, BRINP3, SKAP2, CPVL, DSCAML1, CPNE8, CNTNAP5, SORCS3, DSCAM, ENSCJAP00000069263, MSRB3
Basigin-like, and Popeye protein: POPDC3, BRINP3, DSCAML1, CNTNAP5, DSCAM
Mixed, incl. Transcriptional activation of p53 responsive genes, and Regulation of respiratory gaseous exchange by nervous system process: VRK3, ZNF81, ZNF621, ZNF517, TSHZ3, ENSCJAP00000071689
Mixed, incl. Small G protein signalling modulator 1/2, PH domain, and RESP18 domain: GLT1D1, TMEM132C, SGSM1, F6TF72_CALJA, SGSM2, LRRC38
Mixed, incl. Sialic acid binding, and Protein FAM78: IGSF10, LACTB, FAM78B, TMEM18, APCDD1L, CD200R1L, CD200R1, NEGR1, NTM, ENSCJAP00000061292, MDGA2, SPAAR, FAM78A, ENSCJAP00000070019, C22H19orf75, HRCT1, ENSCJAP00000077193, ENSCJAP00000078106
